TRNA-queuosine biosynthesis in Pseudoalteromonas tunicata D2

Class: tRNA modification. Proteins placed by automatic annotation (unreviewed entries).

Member: preQ1 synthase (EC 1.7.1.13). Genes: queF (PTD2_10574, A4C5J9)
  7-aminomethyl-7-carbaguanine + 2 NADP(+) = 7-cyano-7-carbaguanine + 2 NADPH + 3 H(+) [RHEA:13409]
Member: tRNA-guanosine(34) preQ1 transglycosylase (EC 2.4.2.29). Genes: tgt (PTD2_14014, A4C7I7)
  7-aminomethyl-7-carbaguanine + guanosine(34) in tRNA = 7-aminomethyl-7-carbaguanosine(34) in tRNA + guanine [RHEA:24104]
Member: S-adenosylmethionine:tRNA ribosyltransferase-isomerase (EC 2.4.99.17). Genes: queA (PTD2_14019, A4C7I8)
  7-aminomethyl-7-carbaguanosine(34) in tRNA + S-adenosyl-L-methionine = epoxyqueuosine(34) in tRNA + adenine + L-methionine + 2 H(+) [RHEA:32155]
Member: epoxyqueuosine reductase (EC 1.17.99.6). Genes: queG (PTD2_07824, A4C8M0)
  epoxyqueuosine(34) in tRNA + AH2 = queuosine(34) in tRNA + A + H2O [RHEA:32159]
